L-cysteine biosynthesis in Albimonas pacifica

Class: Amino-acid biosynthesis. Proteins placed by automatic annotation (unreviewed entries).

Sub-pathway: L-cysteine from L-serine
Step 1 of 2: serine O-acetyltransferase (EC 2.3.1.30). Genes: SAMN05216258_105236 (A0A1I3GMM0)
  L-serine + acetyl-CoA = O-acetyl-L-serine + CoA [RHEA:24560]
